# Sulfur relay system - Streptomyces xanthii
KEGG pathway sxn04122
Organism: Streptomyces xanthii (Prokaryotes > Bacteria > Actinomycetota > Streptomyces)
Genes are placed on KEGG's reference pathway by orthology. The organism may not use every step.
Class: Genetic Information Processing > Folding, sorting and degradation

Ubiquitin and ubiquitin-like proteins (Ubls) are signalling messengers that control many cellular functions, such as cell proliferation, apoptosis, and DNA repair. It is suggested that Ub-protein modification evolved from prokaryotic sulfurtransfer systems. Molybdenum cofactor (Moco) and thiamin are sulfur-containing cofactors whose biosynthesis includes a key sulfur transfer step that uses unique sulfur carrier proteins, MoaD and ThiS. Ubiquitin, MoaD, and ThiS are all structurally related proteins whose C-termini are activated through adenylation by homologous E1-like enzymes. s2T biosynthesis may share similar chemistry with Moco and thiamin synthesis. In Saccharomyces cerevisiae, Urm1 and Uba4 function as part of a ubl protein conjugation system, though they have sequence homology to bacterial sulfur-transfer enzymes and the ability to function in sulfur transfer.

Interactions and regulation (reference wiring, genes placed by orthology):
* IAG42_25855 [iscS]/IAG42_10405 [iscS] activates IAG42_16380 [TST]/IAG42_08470 [TST].
* IAG42_15930 [moaD]/IAG42_16395 [moaD]/IAG42_21840 [moaD] binds moeZ.
* IAG42_15930 [moaD]/IAG42_16395 [moaD]/IAG42_21840 [moaD] activates IAG42_11780 [MOCS2B].
* IAG42_25855 [iscS]/IAG42_10405 [iscS] activates moeZ.

Genes:
* IAG42_25855: aminotransferase class V-fold PLP-dependent enzyme [K04487; EC 2.8.1.7]
* IAG42_10405: cysteine desulfurase [K04487; EC 2.8.1.7]
* IAG42_16380: sulfurtransferase [K01011; EC 2.8.1.1, 2.8.1.2]
* IAG42_08470: sulfurtransferase [K01011; EC 2.8.1.1, 2.8.1.2]
* mnmA (IAG42_10395): tRNA 2-thiouridine(34) synthase MnmA [K00566; EC 2.8.1.13]
* IAG42_11780: molybdenum cofactor biosynthesis protein MoaE [K03635; EC 2.8.1.12]
* moaA (IAG42_27730): GTP 3',8-cyclase MoaA [K03639; EC 4.1.99.22]
* IAG42_15930: MoaD/ThiS family protein [K03636]
* IAG42_16395: MoaD/ThiS family protein [K03636]
* IAG42_21840: MoaD/ThiS family protein [K03636]
* moeZ (IAG42_11895): adenylyltransferase/sulfurtransferase MoeZ [K21147; EC 2.7.7.80, 2.7.7.-, 2.8.1.11, 2.8.1.-]
* moaC (IAG42_20415): cyclic pyranopterin monophosphate synthase MoaC [K03637; EC 4.6.1.17]
* thiS (IAG42_26075): sulfur carrier protein ThiS [K03154]
* IAG42_21845: cysteine synthase [K21148; EC 2.5.1.113]
* IAG42_21835: M67 family metallopeptidase [K21140; EC 3.13.1.6]
